Organism: Brassica oleracea
Source: MapMan bin assignment (PLAZA 5.0)

Genes assigned to this bin (2):
- BolC2t11547H
- BolC7t44284H

MapMan bin: Chromatin organisation > histone chaperone activities > FACT histone chaperone complex > component SSRP
Identifier: 12.2.2.2
Parent bin: Chromatin organisation > histone chaperone activities > FACT histone chaperone complex
